Organism: Daucus carota
Source: MapMan bin assignment (PLAZA 5.0)

Genes assigned to this bin (1):
- DCAR_018580

MapMan bin: External stimuli response > light > UV-A/blue light > phototropin-mediated photoperception > phototropin signalling factor (RPT2)
Identifier: 26.1.2.2.4
Parent bin: External stimuli response > light > UV-A/blue light > phototropin-mediated photoperception
